(R)-pantothenate biosynthesis in Parageobacillus thermantarcticus

Class: Cofactor biosynthesis. Proteins placed by automatic annotation (unreviewed entries).

Sub-pathway: (R)-pantoate from 3-methyl-2-oxobutanoate
Step 1 of 2: 3-methyl-2-oxobutanoate hydroxymethyltransferase (EC 2.1.2.11). Genes: panB (SAMN05192569_101135, A0A1I0T312)
  (6R)-5,10-methylene-5,6,7,8-tetrahydrofolate + 3-methyl-2-oxobutanoate + H2O = 2-dehydropantoate + (6S)-5,6,7,8-tetrahydrofolate [RHEA:11824]
Step 2 of 2: 2-dehydropantoate 2-reductase (EC 1.1.1.169). Genes: SAMN05192569_100981 (A0A1I0T143), SAMN05192569_101249 (A0A1I0T406)
  (R)-pantoate + NADP(+) = 2-dehydropantoate + NADPH + H(+) [RHEA:16233]

Sub-pathway: beta-alanine from L-aspartate
Step 1 of 1: aspartate 1-decarboxylase (EC 4.1.1.11). Genes: panD (SAMN05192569_101133, A0A1I0T384)
  L-aspartate + H(+) = beta-alanine + CO2 [RHEA:19497]

Sub-pathway: (R)-pantothenate from (R)-pantoate and beta-alanine
Step 1 of 1: pantoate--beta-alanine ligase (AMP-forming) (EC 6.3.2.1). Genes: panC (SAMN05192569_101134, A0A1I0T341)
  (R)-pantoate + beta-alanine + ATP = (R)-pantothenate + AMP + diphosphate + H(+) [RHEA:10912]
